# Homologous recombination - Mangrovibacter phragmitis
KEGG pathway mphg03440
Organism: Mangrovibacter phragmitis (Prokaryotes > Bacteria > Enterobacteria > Mangrovibacter)
The steps and any description are KEGG's general ones. This genome's genes are matched to them by orthology.
Class: Genetic Information Processing > Replication and repair

## Genes
  recJ (MPHASIOC01_003299): (GenBank) single-stranded-DNA-specific exonuclease RecJ [K07462; EC 3.1.-.-]
  ssb (MPHASIOC01_001730): (GenBank) single-stranded DNA-binding protein [K03111]
  ssb (MPHASIOC01_001933): (GenBank) single-stranded DNA-binding protein [K03111]
  MPHASIOC01_003415: single-stranded DNA-binding protein [K03111]
  ssb1 (MPHASIOC01_005091): (GenBank) single-stranded DNA-binding protein SSB1 [K03111]
  recF (MPHASIOC01_000003): (GenBank) DNA replication/repair protein RecF [K03629]
  recO (MPHASIOC01_002849): (GenBank) DNA repair protein RecO [K03584]
  recR (MPHASIOC01_004118): (GenBank) recombination mediator RecR [K06187]
  recA (MPHASIOC01_003106): (GenBank) recombinase RecA [K03553]
  polA (MPHASIOC01_005448): (GenBank) DNA polymerase I [K02335; EC 2.7.7.7]
  ruvA (MPHASIOC01_001546): (GenBank) Holliday junction branch migration protein RuvA [K03550]
  ruvB (MPHASIOC01_001545): (GenBank) Holliday junction branch migration DNA helicase RuvB [K03551; EC 5.6.2.4]
  ruvC (MPHASIOC01_001547): (GenBank) crossover junction endodeoxyribonuclease RuvC [K01159; EC 3.1.21.10]
  recG (MPHASIOC01_005433): (GenBank) ATP-dependent DNA helicase RecG [K03655; EC 5.6.2.4]
  recB (MPHASIOC01_003226): (GenBank) exodeoxyribonuclease V subunit beta [K03582; EC 3.1.11.5]
  recC (MPHASIOC01_003228): (GenBank) exodeoxyribonuclease V subunit gamma [K03583; EC 3.1.11.5]
  MPHASIOC01_002916: AAA family ATPase [K03581; EC 3.1.11.5]
  recD (MPHASIOC01_003225): (GenBank) exodeoxyribonuclease V subunit alpha [K03581; EC 3.1.11.5]
  dnaE (MPHASIOC01_004434): (GenBank) DNA polymerase III subunit alpha [K02337; EC 2.7.7.7]
  dnaN (MPHASIOC01_000002): (GenBank) DNA polymerase III subunit beta [K02338; EC 2.7.7.7]
  dnaX (MPHASIOC01_004120): (GenBank) DNA polymerase III subunit gamma/tau [K02343; EC 2.7.7.7]
  holA (MPHASIOC01_003937): (GenBank) DNA polymerase III subunit delta [K02340; EC 2.7.7.7]
  holB (MPHASIOC01_000847): (GenBank) DNA polymerase III subunit delta' [K02341; EC 2.7.7.7]
  MPHASIOC01_003978: exonuclease domain-containing protein [K02342; EC 2.7.7.7]
  dnaQ (MPHASIOC01_004406): (GenBank) DNA polymerase III subunit epsilon [K02342; EC 2.7.7.7]
  MPHASIOC01_004657: 3'-5' exonuclease [K02342; EC 2.7.7.7]
  MPHASIOC01_001530: DNA polymerase III subunit theta [K02345; EC 2.7.7.7]
  MPHASIOC01_004850: DNA polymerase III subunit chi [K02339; EC 2.7.7.7]
  MPHASIOC01_004694: DNA polymerase III subunit psi [K02344; EC 2.7.7.7]
  priA (MPHASIOC01_005304): (GenBank) primosomal protein N' [K04066; EC 5.6.2.4]
  priB (MPHASIOC01_004921): (GenBank) primosomal replication protein N [K02686]
  MPHASIOC01_004123: primosomal replication protein [K04067]
  dnaT (MPHASIOC01_004706): (GenBank) primosomal protein DnaT [K02317]
  MPHASIOC01_001869
